Pathway: Protein export - Flavisolibacter tropicus
KEGG pathway fla03060
Organism: Flavisolibacter tropicus (Prokaryotes > Bacteria > Bacteroidota > Flavisolibacter)
Projected from a reference pathway through KEGG orthologs, so not all of it need apply to this organism.
Class: Genetic Information Processing > Folding, sorting and degradation

The protein export is the active transport of proteins from the cytoplasm to the exterior of the cell, or to the periplasmic compartment in Gram-negative bacteria. The sec dependent pathway is the general protein export system that transports newly synthesized proteins into or across the cell membrane. The translocation channel is formed from a conserved trimeric membrane protein complex, called the Sec61/SecY complex. The twin-arginine translocation (Tat) pathway is another protein transport system that transports folded proteins in bacteria, archaea, and chloroplasts. Many Tat systems comprise three functionally different membrane proteins, TatA, TatB, and TatC, but TatA and TatE seem to have overlapping functions, with TatA having by far the more important role.

## Genes
SY85_06105: preprotein translocase subunit SecY [K03076]
SY85_22295: elongation factor Tu [K03073]
SY85_01545: preprotein translocase subunit SecG [K03075]
SY85_03945: preprotein translocase subunit SecD/SecF [K12257]
SY85_03925: preprotein translocase subunit YajC [K03210]
secA (SY85_07415): preprotein translocase subunit SecA [K03070; EC 7.4.2.8]
SY85_11195: signal recognition particle [K03106; EC 3.6.5.4]
SY85_04690: cell division protein FtsY [K03110]
SY85_21060: hypothetical protein [K03116]
SY85_15295: preprotein translocase subunit TatC [K03118]
SY85_02350: signal peptidase [K03100; EC 3.4.21.89]
SY85_11905: peptidase A8 [K03101; EC 3.4.23.36]
